A KEGG organism pathway
Organism: Paraburkholderia sp. SOS3 (Prokaryotes > Bacteria > Betaproteobacteria > Paraburkholderia)
Derived from the reference map by orthology, which does not show that the pathway is active here.
Only part of this genome's gene assignments is listed here.

Genes:
* ligA (BTO02_09765): DNA ligase (NAD(+)) LigA [K01972; EC 6.5.1.2]
* BTO02_12785: replicative DNA helicase [K02314; EC 5.6.2.3]
* BTO02_33230: replicative DNA helicase [K02314; EC 5.6.2.3]
* BTO02_20195: DNA primase [K02316; EC 2.7.7.101]
* BTO02_20260: DNA polymerase I [K02335; EC 2.7.7.7]
* BTO02_14660: DNA polymerase III subunit alpha [K02337; EC 2.7.7.7]
* BTO02_00850: DNA polymerase III subunit beta [K02338; EC 2.7.7.7]
* BTO02_07580: DNA polymerase III subunit chi [K02339; EC 2.7.7.7]
* BTO02_17870: DNA polymerase III subunit delta [K02340; EC 2.7.7.7]
* BTO02_12065: DNA polymerase III subunit delta' [K02341; EC 2.7.7.7]
* BTO02_15045: DNA polymerase III subunit epsilon [K02342; EC 2.7.7.7]
* BTO02_33145: hypothetical protein [K02342; EC 2.7.7.7]
* BTO02_12590: DNA polymerase III subunit gamma\/tau [K02343; EC 2.7.7.7]
* BTO02_15040: ribonuclease HI [K03469; EC 3.1.26.4]
* BTO02_09860: ribonuclease HII [K03470; EC 3.1.26.4]

This pathway is DNA replication - Paraburkholderia sp. SOS3.
KEGG pathway para03030
Class: Genetic Information Processing > Replication and repair
